Oxidative phosphorylation
Organism: Danio rerio. WikiPathways WP623.
This pathway was inferred from Homo sapiens pathway WP623.gpml (WP623_r137556) with a 89.0% conversion rate.
Classified as: oxidative phosphorylation pathway

Oxidative phosphorylation is the process in which ATP is formed as a result of the transfer of electrons from NADH or FADH2 to O2 by a series of electron carriers. This process, which takes place in mitochondria, is the major source of ATP in aerobic organisms. Source

Proteins on this pathway have targeted assays available via the CPTAC Assay Portal

Steps of the pathway (the order is not curated; it follows the arrows of the diagram):
1. NADH -> NAD + Hydrogen (catalysed by ndufs7:ndufa4 (coxfa4b):2xndufb4:ndufs5:ndufb9:ndufs1:ndufa3:ndufb7:ndufb2:NDUFB1:ndufs6:KFYI:ndufv3:ndufb8:ndufa8:ndufab1a:ndufa5:ndufb6:ndufa10:ndufa9a:ndufa7:ndufc2:ndufs4:ND4L:ndufa4l2b:ndufb10:GZMB:ndufs3:ndufv2:mt-nd5:mt-nd3:ndufa2:ndufs2:ndufs8a:ndufb5:mt-nd1:ndufa6:mt-nd6:ndufa11:ndufv1:mt-nd4:mt-nd2 complex)
2. ADP + Hydrogen -> ATP (catalysed by atp5f1d:3xatp5mc3a:2xmt-atp6:atp5po:atp5pb:atp5l (atp5mg):MT-ATP8:ATP5G2:atp5pd:atp6ap1a:ATP5E:atp5mea:atp5f1b:dmac2l:si:dkey-22n8.3:atp6ap2:ATP5J2:atp5fa1 (atp5f1a) complex)

Gene products (55): ndufs7, atp5f1d, atp5mc3a, coxfa4b, ndufb4, ndufs5, ndufb9, ndufs1, ndufa3, ndufb7, ndufb2, ndufb1, ATP6, ndufs6, ndufv3, ndufb8, ndufa8, ndufab1a, ndufa5, ndufb6, ndufa10, ndufa9a, atp5po, ndufa7, atp5pb, ndufc2, atp5mg, mt-atp8, ndufs4, ND4L, ndufa4l2b, ndufb10, atp5pd, ndufs3, ndufv2, ND5, ND3, ndufa2, ndufs2, ndufs8a, atp6ap1a, ndufb5, atp5mea, atp5f1b, ND1, dmac2l, si:dkey-22n8.3, atp6ap2, ndufa6, ND6, ndufa11, atp5f1a, ndufv1, ND4, ND2

Small molecules: NAD, NADH, ADP, ATP, Hydrogen

Diagram labels: Nicotinamide nucleotide transhydrogenase; ATP synthase
Literature for components:
- ADP: PMID 15869601
- ATP: PMID 15490415
References:
- Rich PR (2003) The molecular machinery of Keilin's respiratory chain. Biochem Soc Trans. PMID 14641005
- Porter RK et al. (1995) Mitochondrial proton conductance and H+/O ratio are independent of electron transport rate in isolated hepatocytes. Biochem J. PMID 7654171
- Mitchell P (1979) Keilin's respiratory chain concept and its chemiosmotic consequences. Science. PMID 388618
- Mitchell P et al. (1967) Chemiosmotic hypothesis of oxidative phosphorylation. Nature. PMID 4291593
- Crane FL (2001) Biochemical functions of coenzyme Q10. J Am Coll Nutr. PMID 11771674
- Quinton TM et al. (2005) Lipid rafts are required in Galpha(i) signaling downstream of the P2Y12 receptor during ADP-mediated platelet activation. J Thromb Haemost. PMID 15869601
- Rutkowski B et al. (2004) Disturbances of purine nucleotide metabolism in uremia. Semin Nephrol. PMID 15490415
- Schultz BE et al. (2001) Structures and proton-pumping strategies of mitochondrial respiratory enzymes. Annu Rev Biophys Biomol Struct. PMID 11340051
- Dimroth P et al. (2000) Crucial role of the membrane potential for ATP synthesis by F(1)F(o) ATP synthases. J Exp Biol. PMID 10600673
- Tager JM et al. (1966) Chemi-osmotic theory of oxidative phosphorylation. Nature. PMID 4381909
- Mathews FS (1985) The structure, function and evolution of cytochromes. Prog Biophys Mol Biol. PMID 3881803